# Pantothenate and CoA biosynthesis - Linepithema humile (Argentine ant)
KEGG pathway lhu00770
Organism: Linepithema humile (Argentine ant) (Eukaryotes > Animals > Insects > Hymenoptera)
Projected from a reference pathway through KEGG orthologs, so not all of it need apply to this organism.
Class: Metabolism > Metabolism of cofactors and vitamins

## Coenzyme A biosynthesis, pantothenate => CoA (module M00120, complete in this genome)
(1) Pantothenate => D-4'-Phosphopantothenate. ATP + Pantothenate <=> ADP + D-4'-Phosphopantothenate (R03018, EC 2.7.1.33). Catalysed by type II pantothenate kinase: fbl (105672544).
(2) D-4'-Phosphopantothenate => (R)-4'-Phosphopantothenoyl-L-cysteine. ATP + D-4'-Phosphopantothenate + L-Cysteine <=> AMP + Diphosphate + (R)-4'-Phosphopantothenoyl-L-cysteine (R04230, EC 6.3.2.51). Catalysed by phosphopantothenate---cysteine ligase (ATP): Ppcs (105677782).
(3) (R)-4'-Phosphopantothenoyl-L-cysteine => Pantetheine 4'-phosphate. (R)-4'-Phosphopantothenoyl-L-cysteine <=> Pantetheine 4'-phosphate + CO2 (R03269, EC 4.1.1.36). Catalysed by phosphopantothenoylcysteine decarboxylase: Ppcdc (105673182).
(4) Pantetheine 4'-phosphate <=> Dephospho-CoA. ATP + Pantetheine 4'-phosphate <=> Diphosphate + Dephospho-CoA (R03035, EC 2.7.7.3). Catalysed by phosphopantetheine adenylyltransferase / dephospho-CoA kinase: Ppat-Dpck (105673684).
(5) Dephospho-CoA => CoA. ATP + Dephospho-CoA <=> ADP + CoA (R00130, EC 2.7.1.24). Catalysed by phosphopantetheine adenylyltransferase / dephospho-CoA kinase: Ppat-Dpck.

## Pyrimidine degradation, uracil => beta-alanine, thymine => 3-aminoisobutanoate (module M00046, complete in this genome)
(1) Uracil <=> 5,6-Dihydrouracil. 5,6-Dihydrouracil + NADP+ <=> Uracil + NADPH + H+ (R00978, EC 1.3.1.2). Catalysed by dihydropyrimidine dehydrogenase (NADP+): su(r) (105669833).
(2) 5,6-Dihydrouracil => 3-Ureidopropionate. 5,6-Dihydrouracil + H2O <=> 3-Ureidopropionate (R02269, EC 3.5.2.2). Catalysed by dihydropyrimidinase: CRMP (105671690).
(3) 3-Ureidopropionate => beta-Alanine. 3-Ureidopropionate + H2O <=> beta-Alanine + CO2 + Ammonia (R00905, EC 3.5.1.6). Catalysed by beta-ureidopropionase: pyd3 (105674082).
(4) New starting compound: Thymine => (R)-5,6-Dihydrothymine. (R)-5,6-Dihydrothymine + NADP+ <=> Thymine + NADPH + H+ (R01415, EC 1.3.1.2). Catalysed by dihydropyrimidine dehydrogenase (NADP+): su(r).
(5) (R)-5,6-Dihydrothymine => (R)-3-Ureidoisobutyrate. (R)-5,6-Dihydrothymine + H2O <=> (R)-3-Ureidoisobutyrate (R03055, EC 3.5.2.2). Catalysed by dihydropyrimidinase: CRMP.
(6) (R)-3-Ureidoisobutyrate => (R)-3-Amino-2-methylpropanoate. (R)-3-Ureidoisobutyrate + H2O <=> (R)-3-Amino-2-methylpropanoate + CO2 + Ammonia (R04666, EC 3.5.1.6). Catalysed by beta-ureidopropionase: pyd3.

## Further reactions
L-Valine <=> 3-Methyl-2-oxobutanoic acid. L-Valine + 2-Oxoglutarate <=> 3-Methyl-2-oxobutanoic acid + L-Glutamate (R01214, EC 2.6.1.42). Catalysed by branched-chain amino acid aminotransferase: Bcat (105674248).
L-Aspartate => beta-Alanine. L-Aspartate <=> beta-Alanine + CO2 (R00489, EC 4.1.1.11). Catalysed by sulfinoalanine decarboxylase / aspartate 1-decarboxylase: 105668736, 105672201, black (105676748).
3-Aminopropanal => beta-Alanine. 3-Aminopropanal + NAD+ + H2O <=> beta-Alanine + NADH + H+ (R00904, EC 1.2.1.3). Catalysed by aldehyde dehydrogenase (NAD+): Aldh (105671548), 105674482.
Pantetheine => Pantetheine 4'-phosphate. ATP + Pantetheine <=> ADP + Pantetheine 4'-phosphate (R02971, EC 2.7.1.33). Catalysed by type II pantothenate kinase: fbl.
N-((R)-Pantothenoyl)-L-cysteine => (R)-4'-Phosphopantothenoyl-L-cysteine. ATP + N-((R)-Pantothenoyl)-L-cysteine <=> ADP + (R)-4'-Phosphopantothenoyl-L-cysteine (R04391, EC 2.7.1.33). Catalysed by type II pantothenate kinase: fbl.

## Modules complete in this genome
Pyrimidine degradation, uracil => beta-alanine, thymine => 3-aminoisobutanoate (M00046)
Coenzyme A biosynthesis, pantothenate => CoA (M00120)
